RNA biosynthesis > RNA polymerase II-dependent transcription > transcription initiation > SNAP snRNA transcription factor complex > component SNAPC1
Populus trichocarpa, MapMan bin assignment (PLAZA 5.0)

Identifier: 15.3.3.7.1
Parent bin: RNA biosynthesis > RNA polymerase II-dependent transcription > transcription initiation > SNAP snRNA transcription factor complex

Genes assigned to this bin (3):
- LOC18097717 (uncharacterized LOC18097717)
- LOC18099925 (uncharacterized LOC18099925)
- Potri.004G126720
